Organism: Carica papaya
Source: PapayaCyc enzyme list, placed on PMN pathways by enzyme name (computationally predicted pathway/genome database)

Reactions in order:
1. a tRNAglu + L-glutamate + ATP => an L-glutamyl-[tRNAGlu] + diphosphate + AMP (EC 6.1.1.17)
   no enzyme is linked to this step in the database
2. an L-glutamyl-[tRNAGlu] + NADPH + H+ => (S)-4-amino-5-oxopentanoate + NADP+ + a tRNAglu (EC 1.2.1.70)
   enzyme: glutamyl-tRNA reductase, encoded by evm.TU.contig_33192
3. (S)-4-amino-5-oxopentanoate => 5-aminolevulinate (EC 5.4.3.8)
   enzyme: glutamate-1-semialdehyde aminotransferase, encoded by EVM.TU.SUPERCONTIG_4.152, EVM.TU.SUPERCONTIG_4.153
4. 2 5-aminolevulinate => H+ + 2 H2O + porphobilinogen (EC 4.2.1.24)
   enzyme: porphobilinogen synthase, encoded by EVM.TU.SUPERCONTIG_64.96
5. 4 porphobilinogen + H2O => preuroporphyrinogen + 4 ammonium (EC 2.5.1.61)
   enzyme: hydroxymethylbilane synthase, encoded by EVM.TU.SUPERCONTIG_43.43
6. preuroporphyrinogen => uroporphyrinogen-III + H2O (EC 4.2.1.75)
   enzyme: uroporphyrinogen-III synthase, encoded by EVM.TU.SUPERCONTIG_64.2
7. uroporphyrinogen-III + 4 H+ => coproporphyrinogen III + 4 CO2 (EC 4.1.1.37)
   enzyme: uroporphyrinogen decarboxylase, encoded by EVM.TU.SUPERCONTIG_77.4, EVM.TU.SUPERCONTIG_19.88
8. coproporphyrinogen III + dioxygen + 2 H+ => protoporphyrinogen IX + 2 CO2 + 2 H2O (EC 1.3.3.3)
   enzyme: coproporphyrinogen III oxidase, encoded by EVM.TU.SUPERCONTIG_417.1
9. protoporphyrinogen IX + 3 dioxygen => protoporphyrin IX + 3 hydrogen peroxide (EC 1.3.3.4)
   enzyme: protoporphyrinogen oxidase, encoded by EVM.TU.SUPERCONTIG_57.26, EVM.TU.SUPERCONTIG_130.4
10. protoporphyrin IX + Fe2+ => protoheme + 2 H+ (EC 4.98.1.1; location: periplasm (sensu Gram-negative Bacteria), cytosol)
   enzyme: ferrochelatase, encoded by EVM.TU.SUPERCONTIG_128.61, EVM.TU.SUPERCONTIG_138.18

Genes (13): evm.TU.contig_33192, EVM.TU.SUPERCONTIG_4.152, EVM.TU.SUPERCONTIG_4.153, EVM.TU.SUPERCONTIG_64.96, EVM.TU.SUPERCONTIG_43.43, EVM.TU.SUPERCONTIG_64.2, EVM.TU.SUPERCONTIG_77.4, EVM.TU.SUPERCONTIG_19.88, EVM.TU.SUPERCONTIG_417.1, EVM.TU.SUPERCONTIG_57.26, EVM.TU.SUPERCONTIG_130.4, EVM.TU.SUPERCONTIG_128.61, EVM.TU.SUPERCONTIG_138.18

The pathway described above is: superpathay of heme b biosynthesis from glutamate

Identifier: PWY-5918
Pathway class: Heme b Biosynthesis
Sub-pathways: heme b biosynthesis I (aerobic); tetrapyrrole biosynthesis I (from glutamate)
Linked pathways: L-glutamate -> L-glutamate Biosynthesis
Evidence in the reference record: computational

Summary (from the reference record of this pathway):
Heme (protoheme, heme b) is an iron-containing prosthetic group found in many essential proteins including cytochromes and heme-containing globins. In addition to its role in oxidative metabolism, heme also functions as a regulatory molecule in transcription, translation, protein targeting, protein stability, and cellular differentiation. Heme is a porphyrin member of the cyclic tetrapyrroles. Even though it is biosynthesized as protoheme, different derivatives of protoheme can be formed that differ in modifications to the porphyrin ring, including how it is bound to the protein, such as heme o, heme a, heme c, and heme d. The protoheme biosynthetic pathway shown here is found in some bacteria (including Escherichia coli), archaea, and plants. In these organisms the tetrapyrrole biosynthesis pathway starts with glutamate (see above and tetrapyrrole biosynthesis I (from glutamate)). In many other organisms, including animals, fungi, apicomplexan protozoa (such as the malaria parasite Plasmodium falciparum [PMID 15144063]), and members of the α-proteobacteria, the tetrapyrrole biosynthesis pathway starts with glycine and succinyl-CoA. Both the glycine and glutamate pathways are present in the chloroplast-containing Euglena gracilis (reviewed in [PMID 13680202, 15576047, 12051904, 16093570]).
